L-threonine biosynthesis in Cronobacter turicensis z3032

Class: Amino-acid biosynthesis. Proteins placed by automatic annotation (unreviewed entries).

Sub-pathway: L-threonine from L-aspartate
Step 1 of 5: aspartate kinase (EC 2.7.2.4). Genes: lysC (Ctu_37900, C9Y1H9)
  L-aspartate + ATP = 4-phospho-L-aspartate + ADP [RHEA:23776]
Step 1 of 5: aspartate kinase (EC 2.7.2.4); homoserine dehydrogenase (EC 1.1.1.3). Genes: thrA (Ctu_06300, C9XVF4), metL (Ctu_01810, C9Y4P6)
  L-aspartate + ATP = 4-phospho-L-aspartate + ADP [RHEA:23776]
  L-homoserine + NAD(+) = L-aspartate 4-semialdehyde + NADH + H(+) [RHEA:15757]
  L-homoserine + NADP(+) = L-aspartate 4-semialdehyde + NADPH + H(+) [RHEA:15761]
Step 2 of 5: aspartate-semialdehyde dehydrogenase (EC 1.2.1.11). Genes: asd (Ctu_39420, C9Y2B7)
  L-aspartate 4-semialdehyde + phosphate + NADP(+) = 4-phospho-L-aspartate + NADPH + H(+) [RHEA:24284]
Step 4 of 5: homoserine kinase (EC 2.7.1.39). Genes: thrB (Ctu_06310, C9XVF5)
  L-homoserine + ATP = O-phospho-L-homoserine + ADP + H(+) [RHEA:13985]
Step 5 of 5: threonine synthase (EC 4.2.3.1). Genes: thrC (Ctu_06320, C9XVF6)
  O-phospho-L-homoserine + H2O = L-threonine + phosphate [RHEA:10840]
